RNA processing > pre-mRNA splicing > U1/U2/U4/U5-associated Sm accessory ribonucleoprotein complex > component Sm-G
Chlamydomonas reinhardtii, MapMan bin assignment (PLAZA 5.0)

Identifier: 16.2.2.7
Parent bin: RNA processing > pre-mRNA splicing > U1/U2/U4/U5-associated Sm accessory ribonucleoprotein complex

Genes assigned to this bin (1):
- CHLRE_13g566050v5 (uncharacterized protein)
